Organism: Brucella melitensis bv. 1 str. 16M. Proteins placed by automatic annotation (unreviewed entries).

Sub-pathway: 5-amino-1-(5-phospho-D-ribosyl)imidazole-4-carboxamide from 5-amino-1-(5-phospho-D-ribosyl)imidazole-4-carboxylate
Step 2 of 2: adenylosuccinate lyase (EC 4.3.2.2). Genes: BMEI1117 (Q8YGP1)
  N(6)-(1,2-dicarboxyethyl)-AMP = fumarate + AMP [RHEA:16853]
  (2S)-2-[5-amino-1-(5-phospho-beta-D-ribosyl)imidazole-4-carboxamido]succinate = 5-amino-1-(5-phospho-beta-D-ribosyl)imidazole-4-carboxamide + fumarate [RHEA:23920]

Sub-pathway: N(1)-(5-phospho-D-ribosyl)glycinamide from 5-phospho-alpha-D-ribose 1-diphosphate
Step 1 of 2: amidophosphoribosyltransferase (EC 2.4.2.14). Genes: purF (BMEI1488, Q8YFN2)
  5-phospho-beta-D-ribosylamine + L-glutamate + diphosphate = 5-phospho-alpha-D-ribose 1-diphosphate + L-glutamine + H2O [RHEA:14905]

Sub-pathway: N(2)-formyl-N(1)-(5-phospho-D-ribosyl)glycinamide from N(1)-(5-phospho-D-ribosyl)glycinamide (10-formyl THF route)
Step 1 of 1: phosphoribosylglycinamide formyltransferase 1 (EC 2.1.2.2). Genes: purN (BMEI1241, Q8YGB8)
  N(1)-(5-phospho-beta-D-ribosyl)glycinamide + (6R)-10-formyltetrahydrofolate = N(2)-formyl-N(1)-(5-phospho-beta-D-ribosyl)glycinamide + (6S)-5,6,7,8-tetrahydrofolate + H(+) [RHEA:15053]

Sub-pathway: 5-amino-1-(5-phospho-D-ribosyl)imidazole from N(2)-formyl-N(1)-(5-phospho-D-ribosyl)glycinamide
Step 1 of 2: phosphoribosylformylglycinamidine synthase (EC 6.3.5.3). Genes: purS (BMEI1123, Q8YGN5)
  N(2)-formyl-N(1)-(5-phospho-beta-D-ribosyl)glycinamide + L-glutamine + ATP + H2O = 2-formamido-N(1)-(5-O-phospho-beta-D-ribosyl)acetamidine + L-glutamate + ADP + phosphate + H(+) [RHEA:17129]

Sub-pathway: formate from 10-formyl-5,6,7,8-tetrahydrofolate
Step 1 of 1: formyltetrahydrofolate deformylase (EC 3.5.1.10). Genes: purU (BMEII0387, Q8YCZ0)
  (6R)-10-formyltetrahydrofolate + H2O = (6S)-5,6,7,8-tetrahydrofolate + formate + H(+) [RHEA:19833]

Pathway: IMP biosynthesis via de novo pathway (purine metabolism) in Brucella melitensis bv. 1 str. 16M.
